# Predicted complex MIOX-MYO10
Organism: Homo sapiens
Complex Portal accession: CPX-18590

Components:
1. MYO10 (Unconventional myosin-X, UniProt Q9HD67)
2. MIOX (Inositol oxygenase, UniProt Q9UGB7)

hu.MAP: huMAP3_01294.1
Evidence: machine learning method evidence used in automatic assertion (ECO:0008004)